Pathway: FoxO signaling pathway - Leptopilina boulardi
KEGG pathway lbd04068
Organism: Leptopilina boulardi (Eukaryotes > Animals > Insects > Hymenoptera)
Genes are placed on KEGG's reference pathway by orthology. The organism may not use every step.
Only part of this genome's gene assignments is listed here.
Class: Environmental Information Processing > Signal transduction

Interactions and regulation (reference wiring, genes placed by orthology)
Key: -> activation, -| inhibition, => induced expression, =| repressed expression, --- binding, -+- dissociation, ..> indirect effect, -/- lost interaction, ... state change.
babo -> Smox
ADP -> Lkb1
Lkb1 -> AMPKalpha/alc/SNF4Agamma; foxo (phosphorylation)
AMPKalpha/alc/SNF4Agamma -> foxo (phosphorylation)
AMP -> Lkb1
Med -> Smox
bsk -> foxo (phosphorylation)
nmo -| foxo (phosphorylation)
127280645 [INS] -> InR-2
Pten -| Phosphatidylinositol-3,4,5-trisphosphate (dephosphorylation)
Phosphatidylinositol-3,4,5-trisphosphate -> Pdk1
Pdk1 -> Akt (phosphorylation)
Akt -| foxo (phosphorylation)
L-Glutamate -> 127291660 [GRM1]
127291660 [GRM1] --- homer
homer -> Pi3K92E/Pi3K21B (indirect effect)
Pi3K92E/Pi3K21B -> Phosphatidylinositol-3,4,5-trisphosphate
127289888 [CSNK1E] -> foxo (phosphorylation)
127279560 [P38] -> foxo (phosphorylation)
127280680 [CDK2] -| foxo (phosphorylation)
Art1 -> foxo (methylation)
Usp7 -| foxo
foxo => CycB3/127291181 [CCNB1]; CycD; CycG; 127284508 [CDKN1B]; polo/SAK/127283496 [PLK2]; 127291125 [GADD45]; BNIP3; Atg12; Atg8a; Cat/127291048 [katE]; Sod2; 127284620 [pckA]; 127283127 [FBXO25_32]
Egfr -> drk
drk -> Sos
Sos -> Ras85D
Ras85D -> Raf
Raf -> Dsor1 (phosphorylation)
Dsor1 -> rl (phosphorylation)
rl -| foxo (phosphorylation)

Genes
Pi3K92E (127279254): phosphatidylinositol-4,5-bisphosphate 3-kinase catalytic subunit alpha/beta/delta [K00922; EC 2.7.1.153]
Pten (127276721): phosphatidylinositol 3,4,5-trisphosphate 3-phosphatase and dual-specificity protein phosphatase PTEN isoform X1 [K01110; EC 3.1.3.16, 3.1.3.48, 3.1.3.67]
127284620: phosphoenolpyruvate carboxykinase [GTP]-like [K01596; EC 4.1.1.32]
127280680: cyclin-dependent kinase 2-like [K02206; EC 2.7.11.22]
Pi3K21B (127288195): phosphoinositide-3-kinase regulatory subunit alpha/beta/delta [K02649]
Sos (127282493): son of sevenless [K03099]
Cat (127288271): catalase-like [K03781; EC 1.11.1.6]
127291048: catalase-like [K03781; EC 1.11.1.6]
Skp2 (127282740): F-box and leucine-rich repeat protein 1 (S-phase kinase-associated protein 2) [K03875]
Egfr (127284173): epidermal growth factor receptor isoform X1 [K04361; EC 2.7.10.1]
drk (127278751): growth factor receptor-bound protein 2 [K04364]
Raf (127276695): raf homolog serine/threonine-protein kinase Raf [K04365; EC 2.7.11.1]
Dsor1 (127285676): dual specificity mitogen-activated protein kinase kinase dSOR1 [K04368; EC 2.7.12.2]
rl (127287649): mitogen-activated protein kinase 1 [K04371; EC 2.7.11.24]
127291125: uncharacterized protein LOC127291125 [K04402]
bsk (127277244): stress-activated protein kinase JNK isoform X1 [K04440; EC 2.7.11.24]
127279560: mitogen-activated protein kinase p38b-like isoform X1 [K04441; EC 2.7.11.24]
Akt (127283753): RAC-gamma serine/threonine-protein kinase [K04456; EC 2.7.11.1]
nmo (127287368): serine/threonine-protein kinase NLK [K04468; EC 2.7.11.24]
127284552: CREB-binding protein-like isoform X1 [K04498; EC 2.3.1.48]
Med (127282625): mothers against decapentaplegic homolog 4 [K04501]
127280645: insulin [K04526]
InR-2 (127282065): insulin-like receptor [K04527; EC 2.7.10.1]
Sod2 (127284256): superoxide dismutase, Fe-Mn family [K04564; EC 1.15.1.1]
127291660: metabotropic glutamate receptor 1-like [K04603]
babo (127276906): TGF-beta receptor type-1 isoform X1 [K04674; EC 2.7.11.30]
127280644: uncharacterized protein LOC127280644 [K05459]
127291181: G2\/mitotic-specific cyclin-B [K05868]
Pdk1 (127277560): 3-phosphoinositide-dependent protein kinase 1-like isoform X1 [K06276; EC 2.7.11.1]
127284508: cyclin-dependent kinase inhibitor 1B [K06624]
polo (127279484): serine/threonine-protein kinase polo [K06631; EC 2.7.11.21]
AMPKalpha (127289619): 5'-AMP-activated protein kinase catalytic subunit alpha-2 isoform X1 [K07198; EC 2.7.11.31]
alc (127278408): 5'-AMP-activated protein kinase, regulatory beta subunit [K07199]
SNF4Agamma (127284419): dentin sialophosphoprotein isoform X1 [K07200]
Lkb1 (127288648): serine/threonine-protein kinase STK11 [K07298; EC 2.7.11.1]
Ras85D (127288652): ras-like protein 1 [K07827]
Atg12 (127279485): ubiquitin-like protein ATG12 [K08336]
Atg8a (127278994): gamma-aminobutyric acid receptor-associated protein [K08341]
127283496: serine/threonine-protein kinase PLK1-like [K08861; EC 2.7.11.21]
SAK (127283855): serine/threonine-protein kinase PLK4 [K08863; EC 2.7.11.21]
127289888: uncharacterized protein LOC127289888 [K08960; EC 2.7.11.1]
127290412: forkhead box protein fkh-2-like [K09385]
foxo (127281795): forkhead box protein O-like [K09408]
CycG (127282436): cyclin G2 [K10146]
CycD (127286574): G1/S-specific cyclin-D2 [K10151]
127283127: F-box protein 25/32 [K10305]
Sirt1 (127284001): NAD-dependent protein deacetylase sirtuin-1 isoform X1 [K11411; EC 2.3.1.286]
Art1 (127285166): protein arginine N-methyltransferase 1 isoform X1 [K11434; EC 2.1.1.319]
Usp7 (127291146): ubiquitin carboxyl-terminal hydrolase 7 [K11838; EC 3.4.19.12]
homer (127289768): homer protein homolog 1 [K15010]
BNIP3 (127278619): BCL2/adenovirus E1B 19 kDa protein-interacting protein 3 [K15464]
CycB3 (127277954): G2\/mitotic-specific cyclin-B3 [K21771]
Smox (127290283): mothers against decapentaplegic homolog 3 [K23605]
